Adenosylcobalamin biosynthesis in Mycolicibacterium neworleansense

Class: Cofactor biosynthesis. Proteins placed by automatic annotation (unreviewed entries).

Sub-pathway: cob(II)yrinate a,c-diamide from precorrin-2 (aerobic route)
Step 9 of 10: hydrogenobyrinic acid a,c-diamide synthase (glutamine-hydrolyzing) (EC 6.3.5.9). Genes: cobB (BN2156_01851, A0A0H5S1T8)
  hydrogenobyrinate + 2 L-glutamine + 2 ATP + 2 H2O = hydrogenobyrinate a,c-diamide + 2 L-glutamate + 2 ADP + 2 phosphate + 2 H(+) [RHEA:12544]

Sub-pathway: adenosylcobalamin from cob(II)yrinate a,c-diamide
Step 2 of 7: corrinoid adenosyltransferase (EC 2.5.1.17). Genes: BN2156_04905 (A0A0H5RV36)
  2 cob(II)yrinate a,c diamide + reduced [electron-transfer flavoprotein] + 2 ATP = 2 adenosylcob(III)yrinate a,c-diamide + 2 triphosphate + oxidized [electron-transfer flavoprotein] + 3 H(+) [RHEA:11528]
  2 cob(II)alamin + reduced [electron-transfer flavoprotein] + 2 ATP = 2 adenosylcob(III)alamin + 2 triphosphate + oxidized [electron-transfer flavoprotein] + 3 H(+) [RHEA:28671]
Step 5 of 7: adenosylcobinamide-phosphate guanylyltransferase (EC 2.7.7.62); adenosylcobinamide kinase (EC 2.7.1.156). Genes: cobU (BN2156_00602, A0A0H5RJT3)
  adenosylcob(III)inamide phosphate + GTP + H(+) = adenosylcob(III)inamide-GDP + diphosphate [RHEA:22712]
  adenosylcob(III)inamide + ATP = adenosylcob(III)inamide phosphate + ADP + H(+) [RHEA:15769]
  adenosylcob(III)inamide + GTP = adenosylcob(III)inamide phosphate + GDP + H(+) [RHEA:15765]
Step 7 of 7: adenosylcobinamide-GDP ribazoletransferase (EC 2.7.8.26). Genes: cobS (BN2156_00600, A0A0H5RHU8)
  alpha-ribazole + adenosylcob(III)inamide-GDP = adenosylcob(III)alamin + GMP + H(+) [RHEA:16049]
  alpha-ribazole 5'-phosphate + adenosylcob(III)inamide-GDP = adenosylcob(III)alamin 5'-phosphate + GMP + H(+) [RHEA:23560]

Not placed at a step:
Other members. Genes: cobK (BN2156_00753, A0A0H5RIB1), BN2156_00758 (A0A0H5RIB6), cobL (BN2156_00751, A0A0H5RIU0), BN2156_00759 (A0A0H5RJJ2), cobQ (BN2156_01871, A0A0H5RLY3), cobM (BN2156_00752, A0A0H5RYZ4)
